Carbohydrate-active enzymes of one genome, by CAZy family (locus or protein name [GenBank protein]).
Glycoside Hydrolases (GH) in 4 proteins; GlycosylTransferases (GT) in 8 proteins; Carbohydrate Esterases (CE) in 1 proteins; Carbohydrate-Binding Modules (CBM) in 4 proteins

GH77 (1): FCS84708_00455 [AKR40243.1]
GH171 (1): FCS84708_03250 [AKR40723.1]
GT5 (1): FCS84708_04335 [AKR40907.1]
GT19 (1): FCS84708_02175 (LpxB) [AKR40538.1]
GT28 (1): FCS84708_04140 [AKR40875.1]
GT30 (1): FCS84708_01090 [AKR40347.1]
GT35 (1): FCS84708_01305 [AKR40385.1]
GT44 (1): FCS84708_00855 (fragment) [AKR40313.1]
GT119 (2): FCS84708_04135 [AKR40874.1]; FCS84708_03915 [AKR40841.1]
CE11 (1): FCS84708_02855 [AKR40654.1]
CBM48+GH13 (2): FCS84708_04725 [AKR40974.1]; FCS84708_00225 [AKR40985.1]
CBM50 (1): FCS84708_03225 [AKR40719.1]
CBM50+CBM50 (1): FCS84708_04130 [AKR40873.1]

Together, these records describe Chlamydia trachomatis F/CS847/08.